Organism: Homo sapiens

Components:
CYP2C8 (Cytochrome P450 2C8, UniProt P10632)
CYP2C9 (Cytochrome P450 2C9, UniProt P11712)
CYP2C18 (Cytochrome P450 2C18, UniProt P33260)
CYP2C19 (Cytochrome P450 2C19, UniProt P33261)
SLC75A1 (Solute carrier family 75 member 1, UniProt Q14728)
AACS (Acetoacetyl-CoA synthetase, UniProt Q86V21)
TMEM260 (Protein O-mannosyl-transferase TMEM260, UniProt Q9NX78)

hu.MAP: huMAP3_07088.1
Evidence: machine learning method evidence used in automatic assertion (ECO:0008004)

Complex: Predicted complex AACS-CYP2C18-CYP2C19-CYP2C8 and others
Complex Portal accession: CPX-15874